MapMan bin: Protein modification > phosphorylation > TKL protein kinase superfamily > G-Lectin protein kinase families > protein kinase (SD-2)
Species: Triticum dicoccoides
Database: MapMan bin assignment (PLAZA 5.0)
Identifier: 18.4.1.24.2
Parent bin: Protein modification > phosphorylation > TKL protein kinase superfamily > G-Lectin protein kinase families

Genes assigned to this bin (56):
LOC119358253, LOC119366102, LOC119329458, TRIDC6BG072330, TRIDC3AG011020, LOC119295612, TRIDC7AG052300, TRIDC7AG014870, TRIDC7BG044310, LOC119272745, LOC119268629, TRIDC6AG059230, LOC119310455, TRIDC2BG042150, LOC119331873, LOC119295611, LOC119276505, LOC119334238, TRIDC2AG076270, TRIDC2AG043600, TRIDC6AG043220, LOC119288975, TRIDC5BG035410, LOC119349187, LOC119300869,
LOC119292604, TRIDC4AG052940, LOC119287452, TRIDC3BG064240, TRIDC2AG027500, LOC119286197, TRIDC7BG046770, TRIDC6BG069930, TRIDC5BG077590, TRIDC3AG036880, LOC119326266, TRIDC3BG040960, LOC119295752, LOC119276502, TRIDC4AG003660, LOC119312803, LOC119351882, LOC119361302, LOC119275340, LOC119288408, TRIDC2AG043390, LOC119330340, LOC119336335, TRIDC1BG060010, TRIDC7AG072630,
LOC119287782, LOC119310633, LOC119367382, LOC119272434, LOC119314701, TRIDC3AG036900
